A KEGG organism pathway
Organism: Dysgonomonas sp. HDW5A (Prokaryotes > Bacteria > Bacteroidota > Dysgonomonas)
Derived from the reference map by orthology, which does not show that the pathway is active here.

## Reaction sequence 1
1. Pantothenate => D-4'-Phosphopantothenate. ATP + Pantothenate <=> ADP + D-4'-Phosphopantothenate (R03018, EC 2.7.1.33). Catalysed by type I pantothenate kinase: G7050_15415.
2. D-4'-Phosphopantothenate => (R)-4'-Phosphopantothenoyl-L-cysteine. CTP + D-4'-Phosphopantothenate + L-Cysteine <=> CMP + Diphosphate + (R)-4'-Phosphopantothenoyl-L-cysteine (R04231, EC 6.3.2.5). Catalysed by phosphopantothenoylcysteine decarboxylase / phosphopantothenate---cysteine ligase: coaBC (G7050_03120).
3. (R)-4'-Phosphopantothenoyl-L-cysteine => Pantetheine 4'-phosphate. (R)-4'-Phosphopantothenoyl-L-cysteine <=> Pantetheine 4'-phosphate + CO2 (R03269, EC 4.1.1.36). Catalysed by phosphopantothenoylcysteine decarboxylase / phosphopantothenate---cysteine ligase: coaBC.
4. Pantetheine 4'-phosphate <=> Dephospho-CoA. ATP + Pantetheine 4'-phosphate <=> Diphosphate + Dephospho-CoA (R03035, EC 2.7.7.3). Catalysed by pantetheine-phosphate adenylyltransferase: coaD (G7050_03825).
5. Dephospho-CoA => CoA. ATP + Dephospho-CoA <=> ADP + CoA (R00130, EC 2.7.1.24). Catalysed by dephospho-CoA kinase: G7050_15965.

## Reaction sequence 2 (genes listed for only part of it)
1. L-Valine <=> 3-Methyl-2-oxobutanoic acid. L-Valine + 2-Oxoglutarate <=> 3-Methyl-2-oxobutanoic acid + L-Glutamate (R01214, EC 2.6.1.42). Catalysed by branched-chain amino acid aminotransferase: G7050_07980.
2. 3-Methyl-2-oxobutanoic acid => 2-Dehydropantoate. 5,10-Methylenetetrahydrofolate + 3-Methyl-2-oxobutanoic acid + H2O <=> Tetrahydrofolate + 2-Dehydropantoate (R01226, EC 2.1.2.11). Catalysed by 3-methyl-2-oxobutanoate hydroxymethyltransferase: panB (G7050_08905).
3. 2-Dehydropantoate <=> (R)-Pantoate. Reaction R02472. No gene is listed for this step.
4. New starting compound: L-Aspartate => beta-Alanine. L-Aspartate <=> beta-Alanine + CO2 (R00489, EC 4.1.1.11). Catalysed by aspartate 1-decarboxylase: G7050_17450.
5. (R)-Pantoate + beta-Alanine => Pantothenate. ATP + (R)-Pantoate + beta-Alanine <=> AMP + Diphosphate + Pantothenate (R02473, EC 6.3.2.1). Catalysed by pantoate--beta-alanine ligase: G7050_17455.

## Further reactions
* CoA + Apo-[acyl-carrier protein] => Acyl-carrier protein + Adenosine 3',5'-bisphosphate. CoA + Apo-[acyl-carrier protein] <=> Adenosine 3',5'-bisphosphate + Acyl-carrier protein (R01625, EC 2.7.8.-). Catalysed by 4'-phosphopantetheinyl transferase: G7050_02115.
* Acyl-carrier protein => Pantetheine 4'-phosphate + Apo-[acyl-carrier protein]. Acyl-carrier protein + H2O <=> Pantetheine 4'-phosphate + Apo-[acyl-carrier protein] (R01623, EC 3.1.4.14). Catalysed by acyl carrier protein phosphodiesterase: G7050_11860.
* Pyruvate => (S)-2-Acetolactate. (S)-2-Acetolactate + CO2 <=> 2 Pyruvate (R00226, EC 2.2.1.6). Catalysed by acetolactate synthase I/II/III large subunit: ilvB (G7050_07870), G7050_14335; acetolactate synthase I/III small subunit: ilvN (G7050_07855).
* (S)-2-Acetolactate => (R)-2,3-Dihydroxy-3-methylbutanoate. (R)-2,3-Dihydroxy-3-methylbutanoate + NADP+ <=> (S)-2-Acetolactate + NADPH + H+ (R04439, EC 1.1.1.86). Catalysed by ketol-acid reductoisomerase: ilvC (G7050_07845).
* (R)-2,3-Dihydroxy-3-methylbutanoate => 3-Methyl-2-oxobutanoic acid. (R)-2,3-Dihydroxy-3-methylbutanoate <=> 3-Methyl-2-oxobutanoic acid + H2O (R04441, EC 4.2.1.9). Catalysed by dihydroxy-acid dehydratase: ilvD (G7050_07880).
* Pantetheine => Pantetheine 4'-phosphate. ATP + Pantetheine <=> ADP + Pantetheine 4'-phosphate (R02971, EC 2.7.1.33). Catalysed by type I pantothenate kinase: G7050_15415.
* N-((R)-Pantothenoyl)-L-cysteine => (R)-4'-Phosphopantothenoyl-L-cysteine. ATP + N-((R)-Pantothenoyl)-L-cysteine <=> ADP + (R)-4'-Phosphopantothenoyl-L-cysteine (R04391, EC 2.7.1.33). Catalysed by type I pantothenate kinase: G7050_15415.

This pathway is Pantothenate and CoA biosynthesis - Dysgonomonas sp. HDW5A.
KEGG pathway dys00770
Class: Metabolism > Metabolism of cofactors and vitamins

## Modules complete in this genome
* Valine/isoleucine biosynthesis, pyruvate => valine / 2-oxobutanoate => isoleucine (M00019)
* Coenzyme A biosynthesis, pantothenate => CoA (M00120)
